Organism: Wickerhamiella sorbophila. Proteins placed by automatic annotation (unreviewed entries).

Sub-pathway: 2-oxobutanoate from L-threonine
Step 1 of 1: threonine ammonia-lyase (EC 4.3.1.19). Genes: B9G98_00470 (A0A2T0FD07)
  L-threonine = 2-oxobutanoate + NH4(+) [RHEA:22108]

Sub-pathway: L-isoleucine from 2-oxobutanoate
Step 1 of 4: acetolactate synthase (EC 2.2.1.6). Genes: B9G98_02557 (A0A2T0FJ10)
  2 pyruvate + H(+) = (2S)-2-acetolactate + CO2 [RHEA:25249]
Step 2 of 4: ketol-acid reductoisomerase (NADP(+)) (EC 1.1.1.86); ketol-acid reductoisomerase [NAD(P)(+)] (EC 1.1.1.383). Genes: B9G98_04506 (A0A2T0FPG8)
  (2R)-2,3-dihydroxy-3-methylbutanoate + NADP(+) = (2S)-2-acetolactate + NADPH + H(+) [RHEA:22068]
  (2R,3R)-2,3-dihydroxy-3-methylpentanoate + NADP(+) = (S)-2-ethyl-2-hydroxy-3-oxobutanoate + NADPH + H(+) [RHEA:13493]
Step 3 of 4: dihydroxy-acid dehydratase (EC 4.2.1.9). Genes: B9G98_02228 (A0A2T0FHY4)
  (2R)-2,3-dihydroxy-3-methylbutanoate = 3-methyl-2-oxobutanoate + H2O [RHEA:24809]
  (2R,3R)-2,3-dihydroxy-3-methylpentanoate = (S)-3-methyl-2-oxopentanoate + H2O [RHEA:27694]

Not placed at a step:
Other members. Genes: B9G98_01925 (A0A2T0FH38)

Pathway: L-isoleucine biosynthesis (amino-acid biosynthesis) in Wickerhamiella sorbophila.
